# Carbon fixation pathways in prokaryotes - Ruminococcus albus
KEGG pathway ral00720
Organism: Ruminococcus albus (Prokaryotes > Bacteria > Clostridia > Ruminococcus)
Projected from a reference pathway through KEGG orthologs, so not all of it need apply to this organism.
Only part of this genome's gene assignments is listed here.
Class: Metabolism > Energy metabolism

[Phosphate acetyltransferase-acetate kinase pathway, acetyl-CoA => acetate (module M00579, complete in this genome)]
(1) Acetyl-CoA <=> Acetyl phosphate. Acetyl-CoA + Orthophosphate <=> CoA + Acetyl phosphate (R00230, EC 2.3.1.8). Catalysed by phosphate acetyltransferase: Rumal_0279.
(2) Acetyl phosphate <=> Acetate. ATP + Acetate <=> ADP + Acetyl phosphate (R00315, EC 2.7.2.1). Catalysed by acetate kinase: Rumal_1651.

[Reductive acetyl-CoA pathway (Wood-Ljungdahl pathway) (module M00377, partly present)]
(1) CO2 => CO. CO + H2O + 2 Oxidized ferredoxin <=> CO2 + 2 Reduced ferredoxin + 2 H+ (R07157, EC 1.2.7.4). Catalysed by anaerobic carbon-monoxide dehydrogenase catalytic subunit: Rumal_3736.
(2) From the substrate of step 1: CO2 => Formate. Reaction R00134 or R12754.
(3) Formate + Tetrahydrofolate => 10-Formyltetrahydrofolate. Tetrahydrofolate + Formate + ATP <=> ADP + Orthophosphate + 10-Formyltetrahydrofolate (R00943, EC 6.3.4.3). Catalysed by formate--tetrahydrofolate ligase: Rumal_2224.
(4) 10-Formyltetrahydrofolate => 5,10-Methenyltetrahydrofolate. 5,10-Methenyltetrahydrofolate + H2O <=> 10-Formyltetrahydrofolate + H+ (R01655, EC 3.5.4.9). Catalysed by methylenetetrahydrofolate dehydrogenase (NADP+) / methenyltetrahydrofolate cyclohydrolase: Rumal_3207.
(5) 5,10-Methenyltetrahydrofolate => 5,10-Methylenetetrahydrofolate. 5,10-Methylenetetrahydrofolate + NADP+ <=> 5,10-Methenyltetrahydrofolate + NADPH (R01220, EC 1.5.1.5). Catalysed by methylenetetrahydrofolate dehydrogenase (NADP+) / methenyltetrahydrofolate cyclohydrolase: Rumal_3207.
(6) 5,10-Methylenetetrahydrofolate => 5-Methyltetrahydrofolate. 5-Methyltetrahydrofolate + NAD+ <=> 5,10-Methylenetetrahydrofolate + NADH + H+ (R07168, EC 1.5.1.54). Catalysed by methylenetetrahydrofolate reductase (NADH): Rumal_2445, Rumal_2778.
(7) CO + 5-Methyltetrahydrofolate => Tetrahydrofolate + Acetyl-CoA. Reaction R02289 then R08433 or R10243.

[Further reactions]
* Acetyl-CoA => Malonyl-CoA. ATP + Acetyl-CoA + HCO3- <=> ADP + Orthophosphate + Malonyl-CoA (R00742, EC 6.4.1.2). Catalysed by acetyl-CoA carboxylase, biotin carboxylase subunit: Rumal_3148; acetyl-CoA carboxylase carboxyl transferase subunit alpha: Rumal_3150; acetyl-CoA carboxylase carboxyl transferase subunit beta: Rumal_3149; acetyl-CoA carboxylase biotin carboxyl carrier protein: Rumal_3145.
* Fumarate <=> (S)-Malate. (S)-Malate <=> Fumarate + H2O (R01082, EC 4.2.1.2). Catalysed by fumarate hydratase subunit alpha: Rumal_0350; fumarate hydratase subunit beta: Rumal_3058.
* Acetyl-CoA => Pyruvate. 2 Reduced ferredoxin + Acetyl-CoA + CO2 + 2 H+ <=> 2 Oxidized ferredoxin + Pyruvate + CoA (R01196, EC 1.2.7.1). Catalysed by pyruvate-ferredoxin/flavodoxin oxidoreductase: Rumal_0032.
* Acetyl-CoA => Pyruvate. Pyruvate + CoA + Oxidized flavodoxin <=> Acetyl-CoA + CO2 + Reduced flavodoxin (R10866, EC 1.2.8.1). Catalysed by pyruvate-ferredoxin/flavodoxin oxidoreductase: Rumal_0032.
* Pyruvate => Phosphoenolpyruvate. ATP + Pyruvate + Orthophosphate <=> AMP + Phosphoenolpyruvate + Diphosphate (R00206, EC 2.7.9.1). Catalysed by pyruvate, orthophosphate dikinase: Rumal_0315.
* 2-Oxoglutarate => Isocitrate. Isocitrate + NADP+ <=> 2-Oxoglutarate + CO2 + NADPH + H+ (R00267, EC 1.1.1.42). Catalysed by isocitrate dehydrogenase: Rumal_3116.
* Acetate => Acetyl-CoA. ATP + Acetate + CoA <=> AMP + Diphosphate + Acetyl-CoA (R00235, EC 6.2.1.1). Catalysed by acetyl-CoA synthetase: Rumal_1280.

[Modules complete in this genome]
* Phosphate acetyltransferase-acetate kinase pathway, acetyl-CoA => acetate (M00579)
